A KEGG organism pathway
Organism: Cupriavidus sp. USMAHM13 (Prokaryotes > Bacteria > Betaproteobacteria > Cupriavidus)
Derived from the reference map by orthology, which does not show that the pathway is active here.

Reaction sequence 1 (genes listed for only part of it):
Step 1: D-Erythrose 4-phosphate <=> 4-Phospho-D-erythronate. Reaction R01825. No gene is listed for this step.
Step 2: 4-Phospho-D-erythronate <=> 2-Oxo-3-hydroxy-4-phosphobutanoate. Reaction R04210. No gene is listed for this step.
Step 3: 2-Oxo-3-hydroxy-4-phosphobutanoate <=> O-Phospho-4-hydroxy-L-threonine. O-Phospho-4-hydroxy-L-threonine + 2-Oxoglutarate <=> 2-Oxo-3-hydroxy-4-phosphobutanoate + L-Glutamate (R05085, EC 2.6.1.52). Catalysed by phosphoserine aminotransferase: BKK81_07045, BKK81_24565.
Step 4: O-Phospho-4-hydroxy-L-threonine => 2-Amino-3-oxo-4-phosphonooxybutyrate. O-Phospho-4-hydroxy-L-threonine + NAD+ <=> 2-Amino-3-oxo-4-phosphonooxybutyrate + NADH + H+ (R05681, EC 1.1.1.262). Catalysed by 4-hydroxythreonine-4-phosphate dehydrogenase: BKK81_04935.
Step 5: 2-Amino-3-oxo-4-phosphonooxybutyrate => 3-Amino-2-oxopropyl phosphate. 2-Amino-3-oxo-4-phosphonooxybutyrate <=> 3-Amino-2-oxopropyl phosphate + CO2 (R07406, EC 1.1.1.262). Catalysed by 4-hydroxythreonine-4-phosphate dehydrogenase: BKK81_04935.
Step 6: 3-Amino-2-oxopropyl phosphate => Pyridoxine phosphate. 3-Amino-2-oxopropyl phosphate + 1-Deoxy-D-xylulose 5-phosphate <=> Pyridoxine phosphate + Orthophosphate + 2 H2O (R05838, EC 2.6.99.2). Catalysed by pyridoxine 5-phosphate synthase: BKK81_14575.
Step 7: Pyridoxine phosphate => Pyridoxal phosphate. Pyridoxine phosphate + Oxygen <=> Hydrogen peroxide + Pyridoxal phosphate (R00278, EC 1.4.3.5). Catalysed by pyridoxamine 5'-phosphate oxidase: BKK81_15615.

Further reactions:
  O-Phospho-4-hydroxy-L-threonine => 4-Hydroxy-L-threonine. O-Phospho-4-hydroxy-L-threonine + H2O <=> 4-Hydroxy-L-threonine + Orthophosphate (R05086, EC 4.2.3.1). Catalysed by threonine synthase: BKK81_13360.
  Pyridoxine <=> Pyridoxal. Pyridoxine + Oxygen <=> Pyridoxal + Hydrogen peroxide (R01711, EC 1.4.3.5). Catalysed by pyridoxamine 5'-phosphate oxidase: BKK81_15615.
  Pyridoxamine phosphate => Pyridoxal phosphate. Pyridoxamine phosphate + H2O + Oxygen <=> Pyridoxal phosphate + Ammonia + Hydrogen peroxide (R00277, EC 1.4.3.5). Catalysed by pyridoxamine 5'-phosphate oxidase: BKK81_15615.
  Pyridoxamine <=> Pyridoxal. Pyridoxamine + H2O + Oxygen <=> Pyridoxal + Ammonia + Hydrogen peroxide (R01710, EC 1.4.3.5). Catalysed by pyridoxamine 5'-phosphate oxidase: BKK81_15615.

This pathway is Vitamin B6 metabolism - Cupriavidus sp. USMAHM13.
KEGG pathway ccup00750
Class: Metabolism > Metabolism of cofactors and vitamins
